# Nucleocytoplasmic transport - Podarcis muralis (common wall lizard)
KEGG pathway pmua03013
Organism: Podarcis muralis (common wall lizard) (Eukaryotes > Animals > Reptiles > Squamata)
The steps and any description are KEGG's general ones. This genome's genes are matched to them by orthology.
Class: Genetic Information Processing > Translation

[Genes]
* EEF1A1 (114593876): elongation factor 1-alpha 1 [K03231]
* EEF1A2 (114599751): elongation factor 1-alpha 2 [K03231]
* 114601598: elongation factor 1-alpha 1-like isoform X1 [K03231]
* SENP2 (114597693): sentrin-specific protease 2 isoform X1 [K03345; EC 3.4.22.68]
* NMD3 (114597942): 60S ribosomal export protein NMD3 [K07562]
* RAN (114586337): GTP-binding nuclear protein Ran [K07936]
* TPR (114598624): nucleoprotein TPR isoform X1 [K09291]
* UBE2I (114584443): ubiquitin-conjugating enzyme E2 I [K10577]
* SUMO1 (114581467): small ubiquitin-related modifier 1 [K12160]
* SUMO2 (114590600): small ubiquitin-related modifier 2 [K12160]
* SUMO3 (114597698): small ubiquitin-related modifier 3 isoform X1 [K12160]
* RGPD4 (114596429): ranBP2-like and GRIP domain-containing protein 4 isoform X1 [K12172; EC 2.3.2.-]
* DDX39B (114592065): spliceosome RNA helicase DDX39B [K12812; EC 5.6.2.7]
* ACIN1 (114582334): LOW QUALITY PROTEIN: apoptotic chromatin condensation inducer in the nucleus [K12875]
* RBM8A (114586269): RNA-binding protein 8A [K12876]
* 114590159: protein mago nashi homolog [K12877]
* MAGOH (114598983): protein mago nashi homolog [K12877]
* THOC1 (114600699): THO complex subunit 1 [K12878]
* 114588784: THO complex subunit 2 [K12879]
* THOC3 (114591418): THO complex subunit 3 [K12880]
* ALYREF (114589524): THO complex subunit 4 isoform X1 [K12881]
* NCBP1 (114587499): nuclear cap-binding protein subunit 1 isoform X1 [K12882]
* 114589088: nuclear cap-binding protein subunit 2-like [K12883]
* 114606059: nuclear cap-binding protein subunit 2 [K12883]
* EIF4A3 (114594830): eukaryotic initiation factor 4A-III [K13025; EC 5.6.2.7]
* PNN (114592178): LOW QUALITY PROTEIN: pinin [K13114]
* SRRM1 (114601567): serine/arginine repetitive matrix protein 1 isoform X1 [K13171]
* THOC5 (114586470): THO complex subunit 5 homolog [K13174]
* THOC6 (114583673): THO complex subunit 6 homolog [K13175]
* THOC7 (114591873): THO complex subunit 7 homolog [K13176]
* SEC13 (114591789): protein SEC13 homolog [K14004]
* NXF1 (114586821): nuclear RNA export factor 1 [K14284]
* NXT2 (114589122): NTF2-related export protein 2 isoform X1 [K14285]
* XPOT (114605146): exportin-T [K14288]
* XPO5 (114594517): exportin-5 isoform X1 [K14289]
* XPO1 (114594904): exportin-1 isoform X1 [K14290]
* PHAX (114606884): phosphorylated adapter RNA export protein [K14291]
* KPNB1 (114608011): importin subunit beta-1 [K14293]
* PYM1 (114587733): partner of Y14 and mago isoform X1 [K14294]
* NUP50 (114596866): nuclear pore complex protein Nup50 isoform X1 [K14295]
* NUP153 (114600887): nuclear pore complex protein Nup153 isoform X1 [K14296]
* NUP98 (114595139): nuclear pore complex protein Nup98-Nup96 isoform X1 [K14297]
* RAE1 (114599670): mRNA export factor [K14298]
* SEH1L (114600767): nucleoporin SEH1 isoform X1 [K14299]
* NUP133 (114594378): nuclear pore complex protein Nup133 isoform X1 [K14300]
* NUP107 (114605254): nuclear pore complex protein Nup107 isoform X1 [K14301]
* NUP37 (114605149): nucleoporin Nup37 [K14302]
* NUP160 (114602378): nuclear pore complex protein Nup160 isoform X1 [K14303]
* NUP85 (114590602): nuclear pore complex protein Nup85 [K14304]
* NUP43 (114594244): nucleoporin Nup43 [K14305]
* 114592223: LOW QUALITY PROTEIN: nuclear pore glycoprotein p62-like [K14306]
* 114592224: nuclear pore glycoprotein p62-like isoform X1 [K14306]
* NUP58 (114595741): nucleoporin p58/p45 isoform X1 [K14307]
* NUP54 (114604201): LOW QUALITY PROTEIN: nucleoporin p54 [K14308]
* NUP93 (114601765): nuclear pore complex protein Nup93 [K14309]
* NUP205 (114605093): nuclear pore complex protein Nup205 [K14310]
* NUP188 (114589288): nucleoporin NUP188 homolog isoform X1 [K14311]
* NUP155 (114606458): nuclear pore complex protein Nup155 [K14312]
* NUP35 (114606148): nucleoporin NUP35 isoform X1 [K14313]
* NUP210L (114586690): nuclear pore membrane glycoprotein 210-like isoform X1 [K14314]
* NUP210 (114591661): nuclear pore membrane glycoprotein 210 [K14314]
* NDC1 (114598973): nucleoporin NDC1 isoform X1 [K14315]
* POM121 (114585281): LOW QUALITY PROTEIN: nuclear envelope pore membrane protein POM 121 [K14316]
* NUP214 (114588803): nuclear pore complex protein Nup214 isoform X1 [K14317]
* NUP88 (114585665): nuclear pore complex protein Nup88 isoform X1 [K14318]
* RANGAP1 (114605764): ran GTPase-activating protein 1 isoform X1 [K14319]
* AAAS (114593042): aladin isoform X1 [K14320]
* NUP42 (114607007): nucleoporin-like protein 2 [K14321]
* CASC3 (114581829): protein CASC3 isoform X1 [K14323]
* SAP18 (114595720): histone deacetylase complex subunit SAP18 isoform X1 [K14324]
* RNPS1 (114584284): RNA-binding protein with serine-rich domain 1 isoform X1 [K14325]
* UPF1 (114588243): regulator of nonsense transcripts 1 isoform X1 [K14326; EC 5.6.2.5, 5.6.2.3]
* UPF2 (114604896): regulator of nonsense transcripts 2 isoform X1 [K14327]
* UPF3B (114589075): regulator of nonsense transcripts 3B isoform X1 [K14328]
* UPF3A (114596437): regulator of nonsense transcripts 3A isoform X1 [K14328]
* 114590403: importin subunit alpha-6-like [K15042]
* KPNA5 (114593300): importin subunit alpha-6 [K15042]
* KPNA6 (114602909): importin subunit alpha-7 [K15042]
* 114584407: LOW QUALITY PROTEIN: importin subunit alpha-1-like [K15043]
* KPNA7 (114584705): LOW QUALITY PROTEIN: importin subunit alpha-1-like [K15043]
* KPNA2 (114587976): importin subunit alpha-1 [K15043]
* TNPO3 (114605052): transportin-3 [K15436]
* CSE1L (114599614): exportin-2 [K18423]
* XPO7 (114602711): LOW QUALITY PROTEIN: exportin-7 [K18460]
* 114602380: ATP-dependent RNA helicase DDX19B isoform X1 [K18655; EC 5.6.2.7]
* TNPO2 (114590829): transportin-2 [K18727]
* TNPO1 (114606141): transportin-1 [K18752]
* IPO8 (114604899): importin-8 isoform X1 [K18755]
* IPO4 (114581677): importin-4 [K20221]
* IPO5 (114596542): importin-5 [K20222]
* IPO7 (114598026): importin-7 [K20223]
* IPO9 (114599457): importin-9 [K20224]
* TMEM33 (114604028): transmembrane protein 33 isoform X1 [K20724]
* KPNA3 (114593455): importin subunit alpha-4/3 [K23583]
* KPNA4 (114597933): importin subunit alpha-4/3 [K23583]
* KPNA1 (114587479): importin subunit alpha-5 [K23940]
* RANBP17 (114593640): ran-binding protein 17 isoform X1 [K24115]
* AHCTF1 (114594461): protein ELYS [K25129]
* IPO11 (114606254): importin-11 [K25201]
* XPO4 (114595717): exportin-4 [K25203]
* XPO6 (114584134): exportin-6 [K25204]
